Mismatch repair - Desulfobulbus oralis
KEGG pathway deo03430
Organism: Desulfobulbus oralis (Prokaryotes > Bacteria > Thermodesulfobacteriota > Desulfobulbus)
The steps and any description are KEGG's general ones. This genome's genes are matched to them by orthology.
Class: Genetic Information Processing > Replication and repair

Genes
- CAY53_03040: DNA mismatch repair protein MutS [K03555]
- CAY53_07100: hypothetical protein [K03572]
- CAY53_00850: DNA helicase UvrD [K03657; EC 5.6.2.4]
- CAY53_01665: exodeoxyribonuclease VII large subunit [K03601; EC 3.1.11.6]
- CAY53_00040: exodeoxyribonuclease VII small subunit [K03602; EC 3.1.11.6]
- CAY53_09180: single-stranded-DNA-specific exonuclease RecJ [K07462; EC 3.1.-.-]
- CAY53_06290: single-stranded DNA-binding protein [K03111]
- CAY53_06075: DNA polymerase III subunit alpha [K02337; EC 2.7.7.7]
- CAY53_03090: DNA polymerase III subunit beta [K02338; EC 2.7.7.7]
- CAY53_04360: hypothetical protein [K02343; EC 2.7.7.7]
- CAY53_08055: hypothetical protein [K02340; EC 2.7.7.7]
- CAY53_03780: DNA polymerase III subunit delta' [K02341; EC 2.7.7.7]
- CAY53_03900: hypothetical protein [K02342; EC 2.7.7.7]
- CAY53_01650: DNA ligase (NAD(+)) LigA [K01972; EC 6.5.1.2]
